One subsystem of AGORA2 Veillonella ratti ACS 216 V Col6b, a genome-scale metabolic model of Veillonella ratti ACS 216 V Col6b, version 2.01: 19 reactions and 10 genes.

reaction | equation | compartment | EC | gene rule | PMID
Hydroxybenzoate octaprenyltransferase | 4-hydroxybenzoate + all-trans-Octaprenyl diphosphate -> 3-Octaprenyl-4-hydroxybenzoate + Diphosphate | cytosol | 2.5.1.39 | - | -
Octaprenyl-hydroxybenzoate decarboxylase | 3-Octaprenyl-4-hydroxybenzoate + proton -> 2-Octaprenylphenol + Carbon dioxide | cytosol | 4.1.1.- | - | -
2-Octaprenylphenol hydroxylase (anaerobic) | 2-Octaprenylphenol + 2 ATP + 3 Water + Nicotinamide adenine dinucleotide -> 2-Octaprenyl-6-hydroxyphenol + 2 ADP + 3 proton + Nicotinamide adenine dinucleotide - reduced + 2 hydrogenphosphate | cytosol | - | - | -
2-octaprenyl-6-hydroxyphenol methylase | 2-Octaprenyl-6-hydroxyphenol + S-Adenosyl-L-methionine -> 2-Octaprenyl-6-methoxyphenol + S-Adenosyl-L-homocysteine + proton | cytosol | 2.1.1.222, 2.1.1.64 | - | -
2-octaprenyl-6-methoxyphenol hydroxylase (anaerobic) | 2-Octaprenyl-6-methoxyphenol + 2 ATP + 3 Water + Nicotinamide adenine dinucleotide -> 2-Octaprenyl-6-methoxy-1,4-benzoquinol + 2 ADP + 3 proton + Nicotinamide adenine dinucleotide - reduced + 2 hydrogenphosphate | cytosol | 1.14.13.- | - | -
2-Octaprenyl-6-methoxy-benzoquinol methylase | 2-Octaprenyl-6-methoxy-1,4-benzoquinol + S-Adenosyl-L-methionine -> 2-Octaprenyl-3-methyl-6-methoxy- 1,4-benzoquinol + S-Adenosyl-L-homocysteine + proton | cytosol | 2.1.1.201 | - | -
2-Octaprenyl-3-methyl-6-methoxy-1,4-benzoquinol hydroxylase (anaerobic) | 2-Octaprenyl-3-methyl-6-methoxy- 1,4-benzoquinol + 2 ATP + 3 Water + Nicotinamide adenine dinucleotide -> 2-Octaprenyl-3-methyl-5-hydroxy-6-methoxy-1,4-benzoquinol + 2 ADP + 3 proton + Nicotinamide adenine dinucleotide - reduced + 2 hydrogenphosphate | cytosol | 1.14.13.- | - | -
3-Dimethylubiquinonol 3-methyltransferase | 2-Octaprenyl-3-methyl-5-hydroxy-6-methoxy-1,4-benzoquinol + S-Adenosyl-L-methionine -> S-Adenosyl-L-homocysteine + proton + Ubiquinol-8 | cytosol | 2.1.1.64 | - | -
S-adenosylmethione:2-demthylmenaquinone methyltransferase (menaquinone 8) | 2-Demethylmenaquinone 8 + S-Adenosyl-L-methionine <-> S-Adenosyl-L-homocysteine + proton + Menaquinone 8 | cytosol | - | 883156.3.4.peg | -
isochorismate synthase | chorismate <-> Isochorismate | cytosol | 5.4.99.6 | 883156.3.1161.peg | -
2-succinyl-5-enolpyruvyl-6-hydroxy-3-cyclohexene-1-carboxylic-acid synthase | 2-Oxoglutarate + proton + Isochorismate -> 2-Succinyl-5-enolpyruvyl-6-hydroxy-3-cyclohexene-1-carboxylate + Carbon dioxide | cytosol | 2.2.1.9 | 883156.3.1162.peg | -
2-succinyl-6-hydroxy-2,4-cyclohexadiene-1-carboxylate synthase | 2-Succinyl-5-enolpyruvyl-6-hydroxy-3-cyclohexene-1-carboxylate -> 2-Succinyl-6-hydroxy-2,4-cyclohexadiene-1-carboxylate + Pyruvate | cytosol | 4.2.99.20 | 883156.3.1163.peg | -
O-succinylbenzoate-CoA synthase | 2-Succinyl-6-hydroxy-2,4-cyclohexadiene-1-carboxylate -> Water + o-Succinylbenzoate | cytosol | 4.2.1.- | 883156.3.1166.peg | -
o-succinylbenzoate-CoA ligase | ATP + Coenzyme A + o-Succinylbenzoate -> AMP + Diphosphate + O-Succinylbenzoyl-CoA | cytosol | 6.2.1.26 | 883156.3.1165.peg | -
1,4-dihydroxy-2-naphthoyl-CoA synthase | proton + O-Succinylbenzoyl-CoA -> 1,4-Dihydroxy-2-naphthoyl-CoA + Water | cytosol | - | 883156.3.peg.1164 | -
naphthoate synthase | O-Succinylbenzoyl-CoA -> Coenzyme A + 1,4-Dihydroxy-2-naphthoate | cytosol | 4.1.3.36 | 883156.3.1164.peg | -
1,4-dihydroxy-2-naphthoate octaprenyltransferase (EC 2.5.1.74) | 1,4-Dihydroxy-2-naphthoate + Phytyl diphosphate <-> Carbon dioxide + Demethylphylloquinone + proton + Diphosphate | cytosol | 2.5.1.74 | g.28045.CDS.85 | -
1,4-dihydroxy-2-naphthoate octaprenyltransferase | 1,4-Dihydroxy-2-naphthoate + all-trans-Octaprenyl diphosphate -> 2-Demethylmenaquinone 8 + Carbon dioxide + proton + Diphosphate | cytosol | - | 883156.3.804.peg | -
1,4-dihydroxy-2-naphthoate octaprenyltransferase | 1,4-Dihydroxy-2-naphthoate + proton + all-trans-Octaprenyl diphosphate -> 2-Demethylmenaquinol 8 + Carbon dioxide + Diphosphate | cytosol | 2.5.1.74 | g.28045.CDS.85 | -

Subsystem: Ubiquinone and other terpenoid-quinone biosynthesis